FAD biosynthesis in Bradyrhizobium nanningense

Class: Cofactor biosynthesis. Proteins placed by automatic annotation (unreviewed entries).

Sub-pathway: FAD from FMN
Step 1 of 1: FAD synthase (EC 2.7.7.2); riboflavin kinase (EC 2.7.1.26). Genes: XH99_30230 (A0A4Q0RYR2)
  FMN + ATP + H(+) = FAD + diphosphate [RHEA:17237]
  riboflavin + ATP = FMN + ADP + H(+) [RHEA:14357]
